Pathway: beta-Lactam resistance - Paenacidovorax monticola
KEGG pathway amon01501
Organism: Paenacidovorax monticola (Prokaryotes > Bacteria > Betaproteobacteria > Paenacidovorax)
Genes are placed on KEGG's reference pathway by orthology. The organism may not use every step.
Class: Human Diseases > Drug resistance: antimicrobial

## Interactions and regulation (reference wiring, genes placed by orthology)
UDPMurNAc(oyl-L-Ala-D-gamma-Glu-L-Lys-D-Ala-D-Ala) inhibits H9L24_06210 [ampR].
beta-Lactam antibiotics inhibits H9L24_16860 [mrcA], mrdA, H9L24_12160 [ftsI] and the complex of H9L24_01340 [acrB] group (H9L24_01340 [acrB], H9L24_04495 [acrB], H9L24_13945 [acrB], H9L24_16620 [acrB], H9L24_17475 [acrB], H9L24_02355 [mexY]) + H9L24_01335 [acrA] group (H9L24_01335 [acrA], H9L24_04500 [acrA], H9L24_04910 [acrA], H9L24_16615 [acrA], H9L24_17480 [acrA], H9L24_02360 [mexX]) + H9L24_04930 [tolC] group (H9L24_04930 [tolC], H9L24_21380 [tolC], H9L24_08660 [oprM], H9L24_13950 [oprM], H9L24_17470 [oprM], H9L24_19005 [oprM], H9L24_21620 [oprM]).
beta-Lactam antibiotics indirectly activates H9L24_14290 [ampG].
H9L24_14290 [ampG] indirectly activates nagZ.
nagZ indirectly inhibits H9L24_06210 [ampR].

## Genes
H9L24_14290: MFS transporter [K08218]
nagZ (H9L24_09580): beta-N-acetylhexosaminidase [K01207; EC 3.2.1.52]
H9L24_06210: LysR family transcriptional regulator [K17850]
H9L24_02360: MexX/AxyX family multidrug efflux RND transporter periplasmic adaptor subunit [K18094]
H9L24_02355: multidrug efflux RND transporter permease subunit [K18095]
H9L24_01335: efflux RND transporter periplasmic adaptor subunit [K03585]
H9L24_04500: efflux RND transporter periplasmic adaptor subunit [K03585]
H9L24_04910: efflux RND transporter periplasmic adaptor subunit [K03585]
H9L24_16615: efflux RND transporter periplasmic adaptor subunit [K03585]
H9L24_17480: efflux RND transporter periplasmic adaptor subunit [K03585]
H9L24_01340: efflux RND transporter permease subunit [K18138]
H9L24_04495: efflux RND transporter permease subunit [K18138]
H9L24_13945: efflux RND transporter permease subunit [K18138]
H9L24_16620: efflux RND transporter permease subunit [K18138]
H9L24_17475: efflux RND transporter permease subunit [K18138]
H9L24_08660: efflux transporter outer membrane subunit [K18139]
H9L24_13950: efflux transporter outer membrane subunit [K18139]
H9L24_17470: efflux transporter outer membrane subunit [K18139]
H9L24_19005: efflux transporter outer membrane subunit [K18139]
H9L24_21620: efflux transporter outer membrane subunit [K18139]
H9L24_04930: TolC family outer membrane protein [K12340]
H9L24_21380: TolC family protein [K12340]
H9L24_16860: transglycosylase domain-containing protein [K05366; EC 2.4.99.28, 3.4.16.4]
mrdA (H9L24_14095): penicillin-binding protein 2 [K05515; EC 3.4.16.4]
H9L24_12160: penicillin-binding protein 2 [K03587; EC 3.4.16.4]
